Protein export - Daphnia magna (water flea)
KEGG pathway dmk03060
Organism: Daphnia magna (water flea) (Eukaryotes > Animals > other Arthropods > Crustaceans)
The steps and any description are KEGG's general ones. This genome's genes are matched to them by orthology.
Class: Genetic Information Processing > Folding, sorting and degradation

Genes
  OXA1L (116932271): mitochondrial inner membrane protein OXA1L [K03217]
  123467075: LOW QUALITY PROTEIN: protein translocase subunit SecA-like [K03070; EC 7.4.2.8]
  Srp54k (116930076): signal recognition particle 54 kDa protein [K03106; EC 3.6.5.4]
  Sec61alpha (116926733): protein transport protein Sec61 subunit alpha [K10956]
  Sec61beta (116929279): protein transport protein Sec61 subunit beta [K09481]
  116928457: translocation protein SEC62 [K12275]
  Sec63 (116921740): translocation protein SEC63 homolog [K09540]
  Hsc70-3 (116917686): endoplasmic reticulum chaperone BiP [K09490; EC 5.6.1.10]
  Srp9 (123471435): signal recognition particle 9 kDa protein-like [K03109]
  Srp14 (116935478): signal recognition particle 14 kDa protein [K03104]
  Srp72 (116931645): signal recognition particle subunit SRP72 [K03108]
  Srp68 (116917680): signal recognition particle subunit SRP68 [K03107]
  Srp19 (116931361): signal recognition particle 19 kDa protein [K03105]
  SrpRalpha (116929962): signal recognition particle receptor subunit alpha homolog [K13431]
  SrpRbeta (116925256): signal recognition particle receptor subunit beta [K12272]
  116928303: LOW QUALITY PROTEIN: ATPase ASNA1 homolog [K01551; EC 7.3.2.7, 7.3.-.-]
  116920115: Golgi to ER traffic protein 4 homolog [K23387]
  116916883: NEDD8 [K23388]
  116926014: large proline-rich protein BAG6 [K23390]
  116924505: small glutamine-rich tetratricopeptide repeat-containing protein beta [K16365]
  116930067: guided entry of tail-anchored proteins factor 1 isoform X1 [K22384]
  116924229: transmembrane protein 208 [K27164]
  Spase12 (116919784): signal peptidase complex subunit 1 [K12946; EC 3.4.-.-]
  Spase25 (116926220): probable signal peptidase complex subunit 2 [K12947; EC 3.4.-.-]
  Spase22-23 (116922619): signal peptidase complex subunit 3 [K12948; EC 3.4.-.-]
  twr (116925616): signal peptidase complex catalytic subunit SEC11A [K13280; EC 3.4.21.89]
